# Caprolactam degradation - Paenarthrobacter ureafaciens
KEGG pathway pue00930
Organism: Paenarthrobacter ureafaciens (Prokaryotes > Bacteria > Actinomycetota > Paenarthrobacter)
The steps and any description are KEGG's general ones. This genome's genes are matched to them by orthology.
Class: Metabolism > Xenobiotics biodegradation and metabolism

## Reactions
  epsilon-Caprolactone => 6-Hydroxyhexanoic acid. epsilon-Caprolactone + H2O <=> 6-Hydroxyhexanoic acid (R03751, EC 3.1.1.17). Catalysed by gluconolactonase: FV140_02860.
  Adipate semialdehyde => Adipate. Adipate semialdehyde + NADP+ + H2O <=> Adipate + NADPH + H+ (R05099, EC 1.2.1.4). Catalysed by NADP-dependent aldehyde dehydrogenase: FV140_17450.
  5-Carboxy-2-pentenoyl-CoA => (3S)-3-Hydroxyadipyl-CoA. 5-Carboxy-2-pentenoyl-CoA + H2O <=> (3S)-3-Hydroxyadipyl-CoA (R06942, EC 4.2.1.17). Catalysed by enoyl-CoA hydratase: FV140_02670.
